Cytoskeleton organisation > microfilament network > myosin microfilament-based motor protein activities > class VIII myosin
Actinidia chinensis, MapMan bin assignment (PLAZA 5.0)

Identifier: 20.2.4.2
Parent bin: Cytoskeleton organisation > microfilament network > myosin microfilament-based motor protein activities

Genes assigned to this bin (2):
- Actinidia23692
- Actinidia35280
